Pathway: Glycosphingolipid biosynthesis - lacto and neolacto series - Chamaea fasciata (wrentit)
KEGG pathway cfai00601
Organism: Chamaea fasciata (wrentit) (Eukaryotes > Animals > Birds > Passeriformes)
Projected from a reference pathway through KEGG orthologs, so not all of it need apply to this organism.
Only part of this genome's gene assignments is listed here.
Class: Metabolism > Glycan biosynthesis and metabolism

## Glycosphingolipid biosynthesis, lacto-series, LacCer => Lc4Cer (module M00070, complete in this genome)
Step 1: Lactosylceramide => Lc3Cer. UDP-N-acetyl-D-glucosamine + Lactosylceramide <=> UDP + Lc3Cer (R05971, EC 2.4.1.206). Catalysed by beta-1,3-N-acetylglucosaminyltransferase 5: B3GNT5 (136295152).
Step 2: Lc3Cer => Lc4Cer. UDP-D-galactose + Lc3Cer <=> UDP + Lc4Cer (R06006, EC 2.4.1.86). Catalysed by beta-1,3-galactosyltransferase 1: B3GALT1 (136293340); beta-1,3-galactosyltransferase 2: B3GALT2 (136294491), 136304012.

## Further reactions
Lc3Cer => Paragloboside. UDP-D-galactose + Lc3Cer <=> UDP + Paragloboside (R05977, EC 2.4.1.-). Catalysed by beta-1,4-galactosyltransferase 1: B4GALT1 (136288402); beta-1,4-galactosyltransferase 2: B4GALT2 (136294684); beta-1,4-galactosyltransferase 3: 136284842.
Lc4Cer => 3'-isoLM1. CMP-N-acetylneuraminate + Lc4Cer <=> CMP + 3'-isoLM1 (R06153, EC 2.4.3.6). Catalysed by N-acetyllactosaminide alpha-2,3-sialyltransferase (sialyltransferase 6): ST3GAL3 (136294677).
IV2Fuc-Lc4Cer => Type IA glycolipid. UDP-N-acetyl-D-galactosamine + IV2Fuc-Lc4Cer <=> UDP + Type IA glycolipid (R06167, EC 2.4.1.40). Catalysed by histo-blood group ABO system transferase: 136301864.
IV2Fuc-Lc4Cer => Type IB glycolipid. UDP-D-galactose + IV2Fuc-Lc4Cer <=> UDP + Type IB glycolipid (R06168, EC 2.4.1.37). Catalysed by histo-blood group ABO system transferase: 136301864.
Paragloboside => nLc5Cer. UDP-N-acetyl-D-glucosamine + Paragloboside <=> UDP + nLc5Cer (R05975, EC 2.4.1.149). Catalysed by N-acetyllactosaminide beta-1,3-N-acetylglucosaminyltransferase: B3GNT2 (136286289).
nLc5Cer => nLc6Cer. UDP-D-galactose + nLc5Cer <=> UDP + nLc6Cer (R06033, EC 2.4.1.-). Catalysed by beta-1,4-galactosyltransferase 1: B4GALT1; beta-1,4-galactosyltransferase 3: 136284842.
nLc6Cer => nLc7Cer. UDP-N-acetyl-D-glucosamine + nLc6Cer <=> UDP + nLc7Cer (R05974, EC 2.4.1.149). Catalysed by N-acetyllactosaminide beta-1,3-N-acetylglucosaminyltransferase: B3GNT2.
VI2Fuc-nLc6 => (Gal)3 (Glc)1 (GlcNAc)2 (LFuc)2 (Cer)1. GDP-L-fucose + VI2Fuc-nLc6 <=> GDP + G00081 (R06076, EC 2.4.1.152). Catalysed by 4-galactosyl-N-acetylglucosaminide 3-alpha-L-fucosyltransferase: FUT9 (136287789).
(Gal)3 (Glc)1 (GlcNAc)2 (LFuc)2 (Cer)1 => Trifucosyl Lewis y. GDP-L-fucose + G00081 <=> GDP + Trifucosyl Lewis y (R06227, EC 2.4.1.152). Catalysed by 4-galactosyl-N-acetylglucosaminide 3-alpha-L-fucosyltransferase: FUT9.
VI2Fuc-nLc6 => (Gal)4 (Glc)1 (GlcNAc)2 (LFuc)1 (Cer)1. UDP-D-galactose + VI2Fuc-nLc6 <=> UDP + G00083 (R06190, EC 2.4.1.37). Catalysed by histo-blood group ABO system transferase: 136301864.
VI2Fuc-nLc6 => (Gal)3 (GalNAc)1 (Glc)1 (GlcNAc)2 (LFuc)1 (Cer)1. UDP-N-acetyl-D-galactosamine + VI2Fuc-nLc6 <=> UDP + G00072 (R06193, EC 2.4.1.40). Catalysed by histo-blood group ABO system transferase: 136301864.
nLc6Cer => VI3NeuAc-nLc6Cer. CMP-N-acetylneuraminate + nLc6Cer <=> CMP + VI3NeuAc-nLc6Cer (R06037, EC 2.4.3.6). Catalysed by N-acetyllactosaminide alpha-2,3-sialyltransferase (sialyltransferase 10): ST3GAL6 (136284799).
nLc6Cer => V3Fuc-nLc6Cer. GDP-L-fucose + nLc6Cer <=> GDP + V3Fuc-nLc6Cer (R06038, EC 2.4.1.152). Catalysed by 4-galactosyl-N-acetylglucosaminide 3-alpha-L-fucosyltransferase: FUT9.
V3Fuc-nLc6Cer => V3Fuc,III3Fuc-nLc6Cer. GDP-L-fucose + V3Fuc-nLc6Cer <=> GDP + V3Fuc,III3Fuc-nLc6Cer (R06221, EC 2.4.1.152). Catalysed by 4-galactosyl-N-acetylglucosaminide 3-alpha-L-fucosyltransferase: FUT9.
nLc6Cer => III3Fuc-nLc6Cer. GDP-L-fucose + nLc6Cer <=> GDP + III3Fuc-nLc6Cer (R06230, EC 2.4.1.152). Catalysed by 4-galactosyl-N-acetylglucosaminide 3-alpha-L-fucosyltransferase: FUT9.
IV2Fuc-nLc4Cer => Type II B antigen. UDP-D-galactose + IV2Fuc-nLc4Cer <=> UDP + Type II B antigen (R06029, EC 2.4.1.37). Catalysed by histo-blood group ABO system transferase: 136301864.
IV2Fuc-nLc4Cer => III3,IV2Fuc-nLc4Cer. GDP-L-fucose + IV2Fuc-nLc4Cer <=> GDP + III3,IV2Fuc-nLc4Cer (R06095, EC 2.4.1.152). Catalysed by 4-galactosyl-N-acetylglucosaminide 3-alpha-L-fucosyltransferase: FUT9.
IV2Fuc-nLc4Cer => Type II A antigen. UDP-N-acetyl-D-galactosamine + IV2Fuc-nLc4Cer <=> UDP + Type II A antigen (R06187, EC 2.4.1.40). Catalysed by histo-blood group ABO system transferase: 136301864.
Paragloboside => III3Fuc-nLc4Cer. GDP-L-fucose + Paragloboside <=> GDP + III3Fuc-nLc4Cer (R06025, EC 2.4.1.152). Catalysed by 4-galactosyl-N-acetylglucosaminide 3-alpha-L-fucosyltransferase: FUT9.
Paragloboside => Sialyl-3-paragloboside. CMP-N-acetylneuraminate + Paragloboside <=> CMP + Sialyl-3-paragloboside (R06026, EC 2.4.3.6). Catalysed by N-acetyllactosaminide alpha-2,3-sialyltransferase (sialyltransferase 10): ST3GAL6.
Sialyl-3-paragloboside => 3',8'-LD1. CMP-N-acetylneuraminate + Sialyl-3-paragloboside <=> CMP + 3',8'-LD1 (R06032, EC 2.4.3.8). Catalysed by alpha-N-acetylneuraminate alpha-2,8-sialyltransferase (sialyltransferase 8A): ST8SIA1 (136289986).
Type IIIH glycolipid => Type IIIA glycolipid. UDP-N-acetyl-D-galactosamine + Type IIIH glycolipid <=> UDP + Type IIIA glycolipid (R06197, EC 2.4.1.40). Catalysed by histo-blood group ABO system transferase: 136301864.
nLc8Cer => (Gal)4 (Glc)1 (GlcNAc)3 (LFuc)1 (Cer)1. GDP-L-fucose + nLc8Cer <=> GDP + G00084 (R06039, EC 2.4.1.152). Catalysed by 4-galactosyl-N-acetylglucosaminide 3-alpha-L-fucosyltransferase: FUT9.
(Gal)4 (Glc)1 (GlcNAc)3 (LFuc)1 (Cer)1 => (Gal)4 (Glc)1 (GlcNAc)3 (LFuc)2 (Cer)1. GDP-L-fucose + G00084 <=> GDP + G00085 (R06222, EC 2.4.1.152). Catalysed by 4-galactosyl-N-acetylglucosaminide 3-alpha-L-fucosyltransferase: FUT9.
(Gal)4 (Glc)1 (GlcNAc)3 (LFuc)2 (Cer)1 => (Gal)4 (Glc)1 (GlcNAc)3 (LFuc)3 (Cer)1. GDP-L-fucose + G00085 <=> GDP + G00086 (R06224, EC 2.4.1.152). Catalysed by 4-galactosyl-N-acetylglucosaminide 3-alpha-L-fucosyltransferase: FUT9.
(Gal)4 (GalNAc)1 (Glc)1 (GlcNAc)2 (LFuc)2 (Cer)1 => Type IIIAb. UDP-N-acetyl-D-galactosamine + G00074 <=> UDP + Type IIIAb (R06191, EC 2.4.1.40). Catalysed by histo-blood group ABO system transferase: 136301864.

## Modules complete in this genome
Glycosphingolipid biosynthesis, lacto-series, LacCer => Lc4Cer (M00070)
Glycosphingolipid biosynthesis, neolacto-series, LacCer => nLc4Cer (M00071)
